Exchange and demand reactions in Chthoniobacter flavus Ellin428
Subsystem of EMBL GEMs Chthoniobacter flavus Ellin428, a genome-scale metabolic model of Chthoniobacter flavus Ellin428. It holds 163 reactions.

Boundary reactions, extracellular space, both ways: D-Glucose; H2O; 1,4-alpha-D-glucan; H+; 3 Hydroxyphenylacetic acid; 4-Hydroxybenzoate; Chloride; L-alanine-D-glutamate-meso-2,6-diaminoheptanedioate-D-alanine; 5-Dehydro-D-gluconate; 5-Methylthio-D-ribose; L-Arabinose; Alpha-L-Arabinan (3 subunits); Acetaldehyde; Choline; N-Acetylneuraminate; Phosphate; Adenosine; Ammonium; L-Malate; D-Alanyl-D-alanine; D-Alanine; L-Glutamine; L-Arginine; Allantoin; Maltose; N-Acetyl-D-glucosamine(anhydrous)N-Acetylmuramic acid; D Arabinose; Fe3+; Ornithine; L-Aspartate; Potassium; Butanol; Butanesulfonate; Butyrate (n-C4:0); Benzaldehyde; Benzoate; Calcium; Cellulose (n=4 repeating units); Choline sulfate; Citrate; L-Citrulline; Magnesium; Mn2+; Co2+; Zinc; Succinate; Formate; Oxalate; CO2; Core oligosaccharide lipid A; Cu2+; O2; L-Glutamate; Cytidine; Deoxyadenosine; Deoxycytidine; D-Lactate; Dimethyl sulfide; Dimethyl sulfoxide; Deoxyribose; Deoxyuridine; Celluose (n=500 repeating units, beta-1,4 glc); Outer Membrane Cytochrome c type oxidized (low potential); Outer Membrane Cytochrome c type reduced 1(low potential); D-Galacturonate; Octadecanoate (n-C18:0); Ethanolamine; Ethanesulfonate; Fe2+; Enterochelin; Fe-enterobactin; Ferrioxamine-E-fe; Ferrioxamine-E; D-Fructose; D-Fructuronate; Fumarate; D-Glucose 1-phosphate; Alpha-D-Galactose 1-phosphate; D-Galactose; L-Galactonate; Reduced glutathione; D-Gluconate; D-Glucuronate; Beta-1,3/1,4-glucan (Barley, n=1500, Glc beta1->3,4 Glc); Beta-1,3/1,4-glucan (Barley, n=6, Glc beta1->3,4 Glc); Beta-1,3/1,4-glucan (Barley, n=4, Glc beta1->3,4 Glc); D-Glyceraldehyde; Glycolate; Glycerol; 4-Amino-4-deoxy-L-arabinose modified core oligosaccharide lipid A (G. metallireducens, variant 1); 4-Amino-4-deoxy-L-arabinose modified core oligosaccharide lipid A (G. metallireducens, variant 2); Hydrogen sulfide; 3-hydroxycinnamic acid; Protoheme; Hexanesulfonate; 4-Hydroxyphenylacetate; Taurine; Indole 3 acetaldehyde; L-Idonate; Myo-Inositol; Isethionic acid; KDO(2)-lipid IV(A); Lactose; KDO(2)-lipid (A); L-Lactate; Laminaribiose; Laminarin (n=30 repeat units, beta -1,3 glc); D-Malate; D-Mannose 1-phosphate; Two linked disacharide pentapeptide murein units (uncrosslinked, middle of chain); Two disacharide linked murein units, pentapeptide crosslinked tetrapeptide (A2pm->D-ala) (middle of chain); Three disacharide linked murein units (pentapeptide crosslinked tetrapeptide (A2pm->D-ala) tetrapeptide corsslinked tetrapeptide (A2pm->D-ala)) (middle of chain); Two disacharide linked murein units, tetrapeptide corsslinked tetrapeptide (A2pm->D-ala) (middle of chain); Three disacharide linked murein units (tetrapeptide crosslinked tetrapeptide (A2pm->D-ala) & tetrapeptide corsslinked tetrapeptide (A2pm->D-ala)) (middle of chain); Two linked disacharide pentapeptide and tetrapeptide murein units (uncrosslinked, middle of chain); Two linked disacharide tetrapeptide murein units (uncrosslinked, middle of chain); Two linked disacharide tetrapeptide and tripeptide murein units (uncrosslinked, middle of chain); Two linked disacharide pentapeptide and tripeptide murein units (uncrosslinked, middle of chain); Melibiose; Molybdate; Methanesulfonate; NMN; Nitrate; Uridine; (O16 antigen)x4 core oligosaccharide lipid A; Oxaloacetate; L Ornithine; Orotate; Phenylacetic acid; Phthiocerol dimycocerosate A (Mtb); Phosphoenolpyruvate; 1-Propanol; D-O-Phosphoserine; Putrescine; Pyridoxamine; Pyridoxine; Pyruvate; Sulfate; Raffinose; Spermidine; Urea; D-Ribose; L-Rhamnose; Salmochelin-S4-Fe-III; Salmochelin-S4; Sulfur; Sucrose; Sulfoacetate; Thymidine; Thymine.

Boundary reactions, extracellular space, both ways: Thiosulfate; Undecaprenyl phosphate; Xanthine; Xanthosine; Xylan (12 backbone units, 3 glcur side chain); Xylan (4 backbone units, 1 glcur side chain); Xylan (8 backbone units, 2 glcur side chain); D-Xylose.

Boundary reactions, cytosol, leaves the system: 2-Octaprenyl-6-hydroxyphenol; 4-Hydroxy-benzyl alcohol; 5'-deoxyribose; Bis-molybdopterin guanine dinucleotide; Lipoate (protein bound).